Bacterial secretion system - Chryseobacterium oranimense
KEGG pathway cora03070
Organism: Chryseobacterium oranimense (Prokaryotes > Bacteria > Bacteroidota > Chryseobacterium)
Projected from a reference pathway through KEGG orthologs, so not all of it need apply to this organism.
Class: Environmental Information Processing > Membrane transport

Genes:
  N0B40_02050: TolC family protein [K12340]
  N0B40_04730: TolC family protein [K12340]
  N0B40_05015: TolC family protein [K12340]
  N0B40_08485: TolC family protein [K12340]
  N0B40_15740: TolC family protein [K12340]
  secD (N0B40_08235): protein translocase subunit SecD [K12257]
  secE (N0B40_18660): preprotein translocase subunit SecE [K03073]
  secG (N0B40_11070): preprotein translocase subunit SecG [K03075]
  secY (N0B40_13350): preprotein translocase subunit SecY [K03076]
  yajC (N0B40_18260): preprotein translocase subunit YajC [K03210]
  yidC (N0B40_19145): membrane protein insertase YidC [K03217]
  secA (N0B40_16460): preprotein translocase subunit SecA [K03070; EC 7.4.2.8]
  ftsY (N0B40_19715): signal recognition particle-docking protein FtsY [K03110]
  ffh (N0B40_05090): signal recognition particle protein [K03106; EC 3.6.5.4]
  N0B40_12975: twin-arginine translocase TatA/TatE family subunit [K03116]
  N0B40_08220: twin-arginine translocase TatA/TatE family subunit [K03117]
  N0B40_04685: twin-arginine translocase subunit TatC [K03118]
